Serine biosynthesis in Alloalcanivorax dieselolei B5

Genome GCF_000300005.1 (Gammaproteobacteria); 4 of 4 orthologous groups present.

- SerA, Phosphoglycerate dehydrogenase (COG0111; EC 1.1.1.95): B5T_RS00120 (WP_014992394.1, 409 aa), B5T_RS02790 (WP_041716763.1, 309 aa), B5T_RS09605 (WP_014994302.1, 388 aa), B5T_RS18130 (WP_014995994.1, 323 aa)
- SerC, Phosphoserine aminotransferase (COG1932; EC 2.6.1.52): B5T_RS14715 (WP_014995313.1, 359 aa)
- SerB, Phosphoserine phosphatase (COG0560; EC 3.1.3.3): B5T_RS02245 (WP_014992828.1, 220 aa), B5T_RS02875 (WP_014992952.1, 409 aa), B5T_RS11025 (WP_014994580.1, 206 aa)
- GlyA, Glycine/serine hydroxymethyltransferase (COG0112; EC 2.1.2.1): B5T_RS04000 (WP_014993180.1, 418 aa)
